MapMan bin: Photosynthesis > photophosphorylation > photosystem II > PS-II complex > component PsbW
Species: Zea mays
Database: MapMan bin assignment (PLAZA 5.0)
Identifier: 1.1.1.2.11
Parent bin: Photosynthesis > photophosphorylation > photosystem II > PS-II complex

Genes assigned to this bin (2):
- LOC100283816 (uncharacterized LOC100283816)
- LOC100283835 (uncharacterized LOC100283835)
